Lipoic acid metabolism in Pseudomonas poae RE*1-1-14
Subsystem of Path2Models BMID000000142439, a genome-scale metabolic model of Pseudomonas poae RE*1-1-14. It holds 4 reactions and 2 genes.
The model assigns no subsystems; reactions are grouped by the KEGG pathway of their KEGG reaction, so a group may be only a fragment of its pathway. Arrows are two-way because the pipeline did not curate directions.

1. protein N6-(octanoyl)lysine:sulfur sulfurtransferase (MNXR60506_i), EC 2.8.1.8
   2 5'-deoxyadenosine + 2 L-methionine zwitterion + a [lipoyl-carrier protein] N6-lipoyl-L-lysine <-> 2 S-adenosyl-L-methionine + Protein N6-(octanoyl)lysine + 2 a sulfur acceptor  (intracellular)
   Genes: lipA [H045_17475]
   KEGG R07767

2. octanoyl-[acp]:protein N6-octanoyltransferase (MNXR48828_i), EC 2.3.1.181
   apoprotein + octanoyl-[acyl-carrier protein] <-> Protein N6-(octanoyl)lysine + holo-[acyl-carrier protein]  (intracellular)
   Genes: lipB [H045_17480]
   KEGG R07766

3. lipoyl-[acp]:protein N6-lipoyltransferase (MNXR60508_i), EC 2.3.1.181
   holo-[acyl-carrier protein] + a [lipoyl-carrier protein] N6-lipoyl-L-lysine <-> Lipoyl-[acp] + apoprotein  (intracellular)
   Genes: lipB [H045_17480]
   KEGG R07769

4. octanoyl-[acp]:sulfur sulfurtransferase (MNXR60507_i), EC 2.8.1.8
   2 5'-deoxyadenosine + 2 L-methionine zwitterion + Lipoyl-[acp] <-> 2 S-adenosyl-L-methionine + 2 a sulfur acceptor + octanoyl-[acyl-carrier protein]  (intracellular)
   Genes: lipA [H045_17475]
   KEGG R07768

Genes: lipA, lipB